AGORA2 Neisseria shayeganii 871: Biotin metabolism
Organism: Neisseria shayeganii 871
5 reactions and 6 genes.
Reactions are grouped by the subsystem they have in other AGORA2 strains.

- L-alanine + H+ + Pimeloyl-CoA ⇌ 8-Amino-7-oxononanoate + CO2 + CoA in the cytoplasm. 8-amino-7-oxononanoate synthase (EC 2.3.1.47), encoded by HMPREF9371_RS09650.
- 8-Amino-7-oxononanoate + S-Adenosyl-L-methionine ⇌ S-Adenosyl-4-methylthio-2-oxobutanoate + 7,8-Diaminononanoate in the cytoplasm. adenosylmethionine-8-amino-7-oxononanoate transaminase (EC 2.6.1.62), encoded by HMPREF9371_RS09655.
- ATP + CO2 + 7,8-Diaminononanoate → ADP + Dethiobiotin + 3 H+ + phosphate in the cytoplasm. dethiobiotin synthase (EC 6.3.3.3), encoded by HMPREF9371_RS09640.
- S-Adenosyl-L-methionine + Dethiobiotin + Sulfur → Biotin + 5-Deoxyadenosine + H+ + L-methionine in the cytoplasm. Biotin synthase (EC 2.8.1.6), encoded by HMPREF9371_RS09815.
- Holocarboxylase (biotin covalent bound to Lys residue of apoC) + ATP + Bicarbonate → ADP + Carboxybiotin-carboxyl-carrier protein + H+ + phosphate in the cytoplasm. biotin-carboxyl-carrier-protein:carbon-dioxide ligase (ADP-forming), encoded by unknown gene and HMPREF9371_RS09235 and unknown gene and HMPREF9371_RS09245.

Genes: HMPREF9371_RS09655, HMPREF9371_RS09650, HMPREF9371_RS09235, HMPREF9371_RS09245, HMPREF9371_RS09815, HMPREF9371_RS09640